Thiamine metabolism in Paeniclostridium sordellii JGS6956
Subsystem of AGORA2 Paeniclostridium sordellii JGS6956, a genome-scale metabolic model of Paeniclostridium sordellii JGS6956, version 2.01. It holds 7 reactions and 10 genes.
Reactions are grouped by the subsystem they have in other AGORA2 strains.

1. thiazole phosphate synthesis (THZPSN)
   ATP + L-cysteine + 1-deoxy-D-xylulose 5-phosphate + L-tyrosine => 4-Hydroxy-benzyl alcohol + 4-Methyl-5-(2-phosphoethyl)-thiazole + L-alanine + AMP + Carbon dioxide + Water + proton + Diphosphate  (cytoplasm)
   Genes: unknown gene and (Paeniclostridium_sordellii_JGS6956__.RAST.CDS.3130 or Paeniclostridium_sordellii_JGS6956__.RAST.CDS.1718 or Paeniclostridium_sordellii_JGS6956__.RAST.CDS.1316 or Paeniclostridium_sordellii_JGS6956__.RAST.CDS.602 or Paeniclostridium_sordellii_JGS6956__.RAST.CDS.3275) and unknown genes
   MetaNetX MNXR69971

2. thiamine-phosphate diphosphorylase (TMPPP), EC 2.5.1.3
   2-Methyl-4-amino-5-hydroxymethylpyrimidine diphosphate + 4-Methyl-5-(2-phosphoethyl)-thiazole + proton => Diphosphate + Thiamin monophosphate  (cytoplasm)
   Genes: Paeniclostridium_sordellii_JGS6956__.RAST.CDS.1951
   MetaNetX MNXR55960

3. Thiamin Pyrophosphokinase (Ec 2.7.6.2) (TMDPK)
   ATP + Thiamin => AMP + proton + Thiamine diphosphate  (cytoplasm)
   Genes: Paeniclostridium_sordellii_JGS6956__.RAST.CDS.2422
   KEGG R00619; MetaNetX MNXR104886

4. thiaminase (TMN), EC 3.5.99.2
   Water + Thiamin => 4-Amino-5-hydroxymethyl-2-methylpyrimidine + 4-Methyl-5-(2-hydroxyethyl)-thiazole + proton  (cytoplasm)
   Genes: Paeniclostridium_sordellii_JGS6956__.RAST.CDS.1949
   MetaNetX MNXR5106

5. hydroxymethylpyrimidine kinase (ATP) (HMPK1), EC 2.7.1.49
   4-Amino-5-hydroxymethyl-2-methylpyrimidine + ATP => 4-Amino-2-methyl-5-phosphomethylpyrimidine + ADP + proton  (cytoplasm)
   Genes: Paeniclostridium_sordellii_JGS6956__.RAST.CDS.1947
   MetaNetX MNXR2985

6. phosphomethylpyrimidine kinase (PMPK), EC 2.7.4.7
   4-Amino-2-methyl-5-phosphomethylpyrimidine + ATP => 2-Methyl-4-amino-5-hydroxymethylpyrimidine diphosphate + ADP  (cytoplasm)
   Genes: Paeniclostridium_sordellii_JGS6956__.RAST.CDS.1947
   MetaNetX MNXR69768

7. hydroxyethylthiazole kinase (HETZK), EC 2.7.1.50
   4-Methyl-5-(2-hydroxyethyl)-thiazole + ATP => 4-Methyl-5-(2-phosphoethyl)-thiazole + ADP + proton  (cytoplasm)
   Genes: Paeniclostridium_sordellii_JGS6956__.RAST.CDS.1948
   MetaNetX MNXR2946

Genes: Paeniclostridium_sordellii_JGS6956__.RAST.CDS.1948, Paeniclostridium_sordellii_JGS6956__.RAST.CDS.1947, Paeniclostridium_sordellii_JGS6956__.RAST.CDS.3130, Paeniclostridium_sordellii_JGS6956__.RAST.CDS.1718, Paeniclostridium_sordellii_JGS6956__.RAST.CDS.1316, Paeniclostridium_sordellii_JGS6956__.RAST.CDS.602, Paeniclostridium_sordellii_JGS6956__.RAST.CDS.3275, Paeniclostridium_sordellii_JGS6956__.RAST.CDS.2422, Paeniclostridium_sordellii_JGS6956__.RAST.CDS.1949, Paeniclostridium_sordellii_JGS6956__.RAST.CDS.1951